L-methionine biosynthesis via salvage pathway in Serratia ficaria

Class: Amino-acid biosynthesis. Proteins placed by automatic annotation (unreviewed entries).

Sub-pathway: S-methyl-5-thio-alpha-D-ribose 1-phosphate from S-methyl-5'-thioadenosine (hydrolase route)
Step 1 of 2: adenosylhomocysteine nucleosidase (EC 3.2.2.9); methylthioadenosine nucleosidase (EC 3.2.2.16). Genes: mtnN_1 (SAMEA4384070_00811, A0A240AZ24)
  S-methyl-5'-thioadenosine + H2O = 5-(methylsulfanyl)-D-ribose + adenine [RHEA:13617]
  S-adenosyl-L-homocysteine + H2O = S-(5-deoxy-D-ribos-5-yl)-L-homocysteine + adenine [RHEA:17805]
  5'-deoxyadenosine + H2O = 5-deoxy-D-ribose + adenine [RHEA:29859]
Step 2 of 2: S-methyl-5-thioribose kinase (EC 2.7.1.100). Genes: mtnK (SAMEA4384070_00977, A0A240B3L1)
  5-(methylsulfanyl)-D-ribose + ATP = 5-(methylsulfanyl)-alpha-D-ribose 1-phosphate + ADP + H(+) [RHEA:22312]

Sub-pathway: L-methionine from S-methyl-5-thio-alpha-D-ribose 1-phosphate
Step 1 of 6: S-methyl-5-thioribose-1-phosphate isomerase (EC 5.3.1.23). Genes: mtnA (SAMEA4384070_00976, A0A240B2S4)
  5-(methylsulfanyl)-alpha-D-ribose 1-phosphate = 5-(methylsulfanyl)-D-ribulose 1-phosphate [RHEA:19989]
  5-deoxy-alpha-D-ribose 1-phosphate = 5-deoxy-D-ribulose 1-phosphate [RHEA:61296]
Step 2 of 6: methylthioribulose 1-phosphate dehydratase (EC 4.2.1.109). Genes: mtnB_1 (SAMEA4384070_00973, A0A240B4P5)
  5-(methylsulfanyl)-D-ribulose 1-phosphate = 5-methylsulfanyl-2,3-dioxopentyl phosphate + H2O [RHEA:15549]
Step 3 of 6: acireductone synthase (EC 3.1.3.77). Genes: mtnC (SAMEA4384070_00974, A0A240B302)
  5-methylsulfanyl-2,3-dioxopentyl phosphate + H2O = 1,2-dihydroxy-5-(methylsulfanyl)pent-1-en-3-one + phosphate [RHEA:21700]
Step 5 of 6: acireductone dioxygenase (Fe(2+)-requiring) (EC 1.13.11.54); acireductone dioxygenase (Ni(2+)-requiring) (EC 1.13.11.53). Genes: mtnD (SAMEA4384070_00975, A0A240B2W3)
  1,2-dihydroxy-5-(methylsulfanyl)pent-1-en-3-one + O2 = 4-methylsulfanyl-2-oxobutanoate + formate + 2 H(+) [RHEA:24504]
  1,2-dihydroxy-5-(methylsulfanyl)pent-1-en-3-one + O2 = 3-(methylsulfanyl)propanoate + CO + formate + 2 H(+) [RHEA:14161]
